Biotin biosynthesis in Sulfuricurvum kujiense DSM 16994

Genome GCF_000183725.1 (Campylobacterota); 6 of 8 orthologous groups present.

- UbiE, Ubiquinone/menaquinone biosynthesis C-methylase UbiE/MenG (COG2226): SULKU_RS02360 (WP_013459328.1, 236 aa), SULKU_RS03130 (WP_013459483.1, 238 aa), SULKU_RS05755 (WP_013460002.1, 264 aa), SULKU_RS05770 (WP_013460005.1, 205 aa), SULKU_RS10635 (WP_013460970.1, 298 aa), SULKU_RS13470 (WP_013449937.1, 683 aa)
- BioF, 7-keto-8-aminopelargonate synthetase (COG0156; EC 2.3.1.47): SULKU_RS11190 (WP_151174307.1, 367 aa)
- BioA, Adenosylmethionine-8-amino-7-oxononanoate aminotransferase (COG0161; EC 2.6.1.62): SULKU_RS04380 (WP_013459726.1, 431 aa)
- BioD, Dethiobiotin synthetase (COG0132; EC 6.3.3.3): SULKU_RS09700 (WP_013460791.1, 223 aa)
- BioB, Biotin synthase (COG0502; EC 2.8.1.6): SULKU_RS00930 (WP_013459044.1, 282 aa)
- BirA2, Biotin-protein ligase (COG0340; EC 6.3.4.15): SULKU_RS03805 (WP_013459614.1, 211 aa)
Not found in this genome: CypX (COG2124), BioW (COG1424)
